Pathway: Fatty acid elongation - Coccinella septempunctata (seven-spotted ladybird)
KEGG pathway cset00062
Organism: Coccinella septempunctata (seven-spotted ladybird) (Eukaryotes > Animals > Insects > Coleoptera)
The steps and any description are KEGG's general ones. This genome's genes are matched to them by orthology.
Class: Metabolism > Lipid metabolism

Fatty acid elongation in mitochondria (module M00085, complete in this genome)
1) Acyl-CoA + Acetyl-CoA => 3-Oxoacyl-CoA. Acyl-CoA + Acetyl-CoA <=> CoA + 3-Oxoacyl-CoA (R00391, EC 2.3.1.16). Catalysed by acetyl-CoA acyltransferase 2: yip2 (123306918); acetyl-CoA acyltransferase: Mtpbeta (123307694).
2) 3-Oxoacyl-CoA <=> (3S)-3-Hydroxyacyl-CoA. (3S)-3-Hydroxyacyl-CoA + NAD+ <=> 3-Oxoacyl-CoA + NADH + H+ (R01778, EC 1.1.1.211, 1.1.1.35). Catalysed by 3-hydroxyacyl-CoA dehydrogenase: 123318026, 123318027; enoyl-CoA hydratase / long-chain 3-hydroxyacyl-CoA dehydrogenase: Mtpalpha (123312294).
3) (3S)-3-Hydroxyacyl-CoA <=> trans-2,3-Dehydroacyl-CoA. (3S)-3-Hydroxyacyl-CoA <=> trans-2,3-Dehydroacyl-CoA + H2O (R02685, EC 4.2.1.17). Catalysed by enoyl-CoA hydratase: Echs1 (123317048); enoyl-CoA hydratase / long-chain 3-hydroxyacyl-CoA dehydrogenase: Mtpalpha.
4) trans-2,3-Dehydroacyl-CoA => Acyl-CoA. Acyl-CoA + NADP+ <=> trans-2,3-Dehydroacyl-CoA + NADPH + H+ (R07162, EC 1.3.1.38). Catalysed by mitochondrial enoyl-[acyl-carrier protein] reductase / trans-2-enoyl-CoA reductase: 123316730.
5) From the substrate of step 1: Butanoyl-CoA + Acetyl-CoA => 3-Oxohexanoyl-CoA. Acetyl-CoA + Butanoyl-CoA <=> CoA + 3-Oxohexanoyl-CoA (R01177, EC 2.3.1.16). Catalysed by acetyl-CoA acyltransferase 2: yip2; acetyl-CoA acyltransferase: Mtpbeta.
6) 3-Oxohexanoyl-CoA <=> (S)-Hydroxyhexanoyl-CoA. (S)-Hydroxyhexanoyl-CoA + NAD+ <=> 3-Oxohexanoyl-CoA + NADH + H+ (R04748, EC 1.1.1.211, 1.1.1.35). Catalysed by 3-hydroxyacyl-CoA dehydrogenase: 123318026, 123318027; enoyl-CoA hydratase / long-chain 3-hydroxyacyl-CoA dehydrogenase: Mtpalpha.
7) (S)-Hydroxyhexanoyl-CoA <=> trans-Hex-2-enoyl-CoA. (S)-Hydroxyhexanoyl-CoA <=> trans-Hex-2-enoyl-CoA + H2O (R04749, EC 4.2.1.17). Catalysed by enoyl-CoA hydratase: Echs1; enoyl-CoA hydratase / long-chain 3-hydroxyacyl-CoA dehydrogenase: Mtpalpha.
8) trans-Hex-2-enoyl-CoA => Hexanoyl-CoA. trans-Hex-2-enoyl-CoA + NADPH + H+ <=> Hexanoyl-CoA + NADP+ (R06985, EC 1.3.1.38). Catalysed by mitochondrial enoyl-[acyl-carrier protein] reductase / trans-2-enoyl-CoA reductase: 123316730.
9) Hexanoyl-CoA + Acetyl-CoA => 3-Oxooctanoyl-CoA. Hexanoyl-CoA + Acetyl-CoA <=> CoA + 3-Oxooctanoyl-CoA (R04747, EC 2.3.1.16). Catalysed by acetyl-CoA acyltransferase 2: yip2; acetyl-CoA acyltransferase: Mtpbeta.
10) 3-Oxooctanoyl-CoA <=> (S)-3-Hydroxyoctanoyl-CoA. (S)-3-Hydroxyoctanoyl-CoA + NAD+ <=> 3-Oxooctanoyl-CoA + NADH + H+ (R04745, EC 1.1.1.211, 1.1.1.35). Catalysed by 3-hydroxyacyl-CoA dehydrogenase: 123318026, 123318027; enoyl-CoA hydratase / long-chain 3-hydroxyacyl-CoA dehydrogenase: Mtpalpha.
11) (S)-3-Hydroxyoctanoyl-CoA <=> trans-Oct-2-enoyl-CoA. (S)-3-Hydroxyoctanoyl-CoA <=> trans-Oct-2-enoyl-CoA + H2O (R04746, EC 4.2.1.17). Catalysed by enoyl-CoA hydratase: Echs1; enoyl-CoA hydratase / long-chain 3-hydroxyacyl-CoA dehydrogenase: Mtpalpha.
12) trans-Oct-2-enoyl-CoA => Octanoyl-CoA. Octanoyl-CoA + NADP+ <=> trans-Oct-2-enoyl-CoA + NADPH + H+ (R03776, EC 1.3.1.38). Catalysed by mitochondrial enoyl-[acyl-carrier protein] reductase / trans-2-enoyl-CoA reductase: 123316730.
13) Octanoyl-CoA + Acetyl-CoA => 3-Oxodecanoyl-CoA. Octanoyl-CoA + Acetyl-CoA <=> CoA + 3-Oxodecanoyl-CoA (R03778, EC 2.3.1.16). Catalysed by acetyl-CoA acyltransferase 2: yip2; acetyl-CoA acyltransferase: Mtpbeta.
14) 3-Oxodecanoyl-CoA <=> (S)-Hydroxydecanoyl-CoA. (S)-Hydroxydecanoyl-CoA + NAD+ <=> 3-Oxodecanoyl-CoA + NADH + H+ (R04743, EC 1.1.1.211, 1.1.1.35). Catalysed by 3-hydroxyacyl-CoA dehydrogenase: 123318026, 123318027; enoyl-CoA hydratase / long-chain 3-hydroxyacyl-CoA dehydrogenase: Mtpalpha.
15) (S)-Hydroxydecanoyl-CoA <=> trans-Dec-2-enoyl-CoA. (S)-Hydroxydecanoyl-CoA <=> trans-Dec-2-enoyl-CoA + H2O (R04744, EC 4.2.1.17). Catalysed by enoyl-CoA hydratase: Echs1; enoyl-CoA hydratase / long-chain 3-hydroxyacyl-CoA dehydrogenase: Mtpalpha.
16) trans-Dec-2-enoyl-CoA => Decanoyl-CoA. Decanoyl-CoA + NADP+ <=> trans-Dec-2-enoyl-CoA + NADPH + H+ (R04753, EC 1.3.1.38). Catalysed by mitochondrial enoyl-[acyl-carrier protein] reductase / trans-2-enoyl-CoA reductase: 123316730.
17) Decanoyl-CoA + Acetyl-CoA => 3-Oxododecanoyl-CoA. Decanoyl-CoA + Acetyl-CoA <=> CoA + 3-Oxododecanoyl-CoA (R04742, EC 2.3.1.16). Catalysed by acetyl-CoA acyltransferase 2: yip2; acetyl-CoA acyltransferase: Mtpbeta.
18) 3-Oxododecanoyl-CoA <=> (S)-3-Hydroxydodecanoyl-CoA. (S)-3-Hydroxydodecanoyl-CoA + NAD+ <=> 3-Oxododecanoyl-CoA + NADH + H+ (R04741, EC 1.1.1.211, 1.1.1.35). Catalysed by 3-hydroxyacyl-CoA dehydrogenase: 123318026, 123318027; enoyl-CoA hydratase / long-chain 3-hydroxyacyl-CoA dehydrogenase: Mtpalpha.
19) (S)-3-Hydroxydodecanoyl-CoA <=> 2-trans-Dodecenoyl-CoA. (S)-3-Hydroxydodecanoyl-CoA <=> 2-trans-Dodecenoyl-CoA + H2O (R04170, EC 4.2.1.17). Catalysed by enoyl-CoA hydratase: Echs1; enoyl-CoA hydratase / long-chain 3-hydroxyacyl-CoA dehydrogenase: Mtpalpha.
20) 2-trans-Dodecenoyl-CoA => Lauroyl-CoA. Lauroyl-CoA + NADP+ <=> 2-trans-Dodecenoyl-CoA + NADPH + H+ (R03856, EC 1.3.1.38). Catalysed by mitochondrial enoyl-[acyl-carrier protein] reductase / trans-2-enoyl-CoA reductase: 123316730.
21) Lauroyl-CoA + Acetyl-CoA => 3-Oxotetradecanoyl-CoA. Lauroyl-CoA + Acetyl-CoA <=> CoA + 3-Oxotetradecanoyl-CoA (R03858, EC 2.3.1.16). Catalysed by acetyl-CoA acyltransferase 2: yip2; acetyl-CoA acyltransferase: Mtpbeta.
22) 3-Oxotetradecanoyl-CoA <=> (S)-3-Hydroxytetradecanoyl-CoA. (S)-3-Hydroxytetradecanoyl-CoA + NAD+ <=> 3-Oxotetradecanoyl-CoA + NADH (R04739, EC 1.1.1.211, 1.1.1.35). Catalysed by 3-hydroxyacyl-CoA dehydrogenase: 123318026, 123318027; enoyl-CoA hydratase / long-chain 3-hydroxyacyl-CoA dehydrogenase: Mtpalpha.
23) (S)-3-Hydroxytetradecanoyl-CoA <=> trans-Tetradec-2-enoyl-CoA. (S)-3-Hydroxytetradecanoyl-CoA <=> trans-Tetradec-2-enoyl-CoA + H2O (R04740, EC 4.2.1.17). Catalysed by enoyl-CoA hydratase: Echs1; enoyl-CoA hydratase / long-chain 3-hydroxyacyl-CoA dehydrogenase: Mtpalpha.
24) trans-Tetradec-2-enoyl-CoA => Tetradecanoyl-CoA. Tetradecanoyl-CoA + NADP+ <=> trans-Tetradec-2-enoyl-CoA + NADPH + H+ (R03989, EC 1.3.1.38). Catalysed by mitochondrial enoyl-[acyl-carrier protein] reductase / trans-2-enoyl-CoA reductase: 123316730.
25) Tetradecanoyl-CoA + Acetyl-CoA => 3-Oxopalmitoyl-CoA. Tetradecanoyl-CoA + Acetyl-CoA <=> CoA + 3-Oxopalmitoyl-CoA (R03991, EC 2.3.1.16). Catalysed by acetyl-CoA acyltransferase 2: yip2; acetyl-CoA acyltransferase: Mtpbeta.
26) 3-Oxopalmitoyl-CoA <=> (S)-3-Hydroxyhexadecanoyl-CoA. (S)-3-Hydroxyhexadecanoyl-CoA + NAD+ <=> 3-Oxopalmitoyl-CoA + NADH + H+ (R04737, EC 1.1.1.211, 1.1.1.35). Catalysed by 3-hydroxyacyl-CoA dehydrogenase: 123318026, 123318027; enoyl-CoA hydratase / long-chain 3-hydroxyacyl-CoA dehydrogenase: Mtpalpha.
27) (S)-3-Hydroxyhexadecanoyl-CoA <=> trans-Hexadec-2-enoyl-CoA. (S)-3-Hydroxyhexadecanoyl-CoA <=> trans-Hexadec-2-enoyl-CoA + H2O (R04738, EC 4.2.1.17). Catalysed by enoyl-CoA hydratase: Echs1; enoyl-CoA hydratase / long-chain 3-hydroxyacyl-CoA dehydrogenase: Mtpalpha.
28) trans-Hexadec-2-enoyl-CoA => Palmitoyl-CoA. Palmitoyl-CoA + NADP+ <=> trans-Hexadec-2-enoyl-CoA + NADPH + H+ (R01278, EC 1.3.1.38). Catalysed by mitochondrial enoyl-[acyl-carrier protein] reductase / trans-2-enoyl-CoA reductase: 123316730.

Further reactions
- Palmitoyl-CoA => Hexadecanoic acid. Palmitoyl-CoA + H2O <=> CoA + Hexadecanoic acid (R01274, EC 3.1.2.22). Catalysed by palmitoyl-protein thioesterase: Ppt2 (123311566), Ppt1 (123321647).
- Malonyl-CoA + Very-long-chain acyl-CoA => Very-long-chain 3-oxoacyl-CoA. Very-long-chain acyl-CoA + Malonyl-CoA <=> Very-long-chain 3-oxoacyl-CoA + CO2 + CoA (R10825, EC 2.3.1.199). Catalysed by elongation of very long chain fatty acids protein 6: 123311755, 123312037, 123312447, 123312448, 123311388; elongation of very long chain fatty acids protein 4: 123320281, 123316144, 123318729.
- Very-long-chain 3-oxoacyl-CoA => Very-long-chain (3R)-3-hydroxyacyl-CoA. Very-long-chain (3R)-3-hydroxyacyl-CoA + NADP+ <=> Very-long-chain 3-oxoacyl-CoA + NADPH + H+ (R10826, EC 1.1.1.330). Catalysed by 17beta-estradiol 17-dehydrogenase / very-long-chain 3-oxoacyl-CoA reductase: 123321627, 123318966.
- Very-long-chain (3R)-3-hydroxyacyl-CoA => Very-long-chain trans-2,3-dehydroacyl-CoA. Very-long-chain (3R)-3-hydroxyacyl-CoA <=> Very-long-chain trans-2,3-dehydroacyl-CoA + H2O (R10827, EC 4.2.1.134). Catalysed by very-long-chain (3R)-3-hydroxyacyl-CoA dehydratase: Hacd2 (123316105), Hacd1 (123310827).
- Very-long-chain trans-2,3-dehydroacyl-CoA => Long-chain acyl-CoA. Very-long-chain acyl-CoA + NADP+ <=> Very-long-chain trans-2,3-dehydroacyl-CoA + NADPH + H+ (R10828, EC 1.3.1.93). Catalysed by very-long-chain enoyl-CoA reductase: Sc2 (123321790).

Modules complete in this genome
- Fatty acid elongation in endoplasmic reticulum (M00415)
- Fatty acid elongation in mitochondria (M00085)
